# Protein biosynthesis > organelle machinery > mitochondrial ribosome > small ribosomal subunit proteome > component mtRPS10

Organism: Sequoiadendron giganteum
Source: MapMan bin assignment (PLAZA 5.0)

Genes assigned to this bin (1):
- SEGI_07019

Identifier: 17.7.1.2.8
Parent bin: Protein biosynthesis > organelle machinery > mitochondrial ribosome > small ribosomal subunit proteome
